Pathway: Phenylalanine, tyrosine and tryptophan biosynthesis - Marichromatium purpuratum
KEGG pathway mpur00400
Organism: Marichromatium purpuratum (Prokaryotes > Bacteria > other Gammaproteobacteria > Marichromatium)
The steps and any description are KEGG's general ones. This genome's genes are matched to them by orthology.
Only part of this genome's gene assignments is listed here.
Class: Metabolism > Amino acid metabolism

Shikimate pathway, phosphoenolpyruvate + erythrose-4P => chorismate (module M00022, complete in this genome)
(1) Phosphoenolpyruvate + D-Erythrose 4-phosphate => 2-Dehydro-3-deoxy-D-arabino-heptonate 7-phosphate. Phosphoenolpyruvate + D-Erythrose 4-phosphate + H2O <=> 2-Dehydro-3-deoxy-D-arabino-heptonate 7-phosphate + Orthophosphate (R01826, EC 2.5.1.54). Catalysed by 3-deoxy-7-phosphoheptulonate synthase: MARPU_16225.
(2) 2-Dehydro-3-deoxy-D-arabino-heptonate 7-phosphate => 3-Dehydroquinate. 2-Dehydro-3-deoxy-D-arabino-heptonate 7-phosphate <=> 3-Dehydroquinate + Orthophosphate (R03083, EC 4.2.3.4). Catalysed by 3-dehydroquinate synthase: MARPU_16470.
(3) 3-Dehydroquinate <=> 3-Dehydroshikimate. 3-Dehydroquinate <=> 3-Dehydroshikimate + H2O (R03084, EC 4.2.1.10). Catalysed by 3-dehydroquinate dehydratase II: MARPU_01100.
(4) 3-Dehydroshikimate <=> Shikimate. Shikimate + NADP+ <=> 3-Dehydroshikimate + NADPH + H+ (R02413, EC 1.1.1.25). Catalysed by shikimate dehydrogenase: aroE (MARPU_15780).
(5) Shikimate => Shikimate 3-phosphate. ATP + Shikimate <=> ADP + Shikimate 3-phosphate (R02412, EC 2.7.1.71). Catalysed by shikimate kinase: aroK (MARPU_16475).
(6) Shikimate 3-phosphate <=> 5-O-(1-Carboxyvinyl)-3-phosphoshikimate. Phosphoenolpyruvate + Shikimate 3-phosphate <=> Orthophosphate + 5-O-(1-Carboxyvinyl)-3-phosphoshikimate (R03460, EC 2.5.1.19). Catalysed by 3-phosphoshikimate 1-carboxyvinyltransferase: MARPU_08345.
(7) 5-O-(1-Carboxyvinyl)-3-phosphoshikimate => Chorismate. 5-O-(1-Carboxyvinyl)-3-phosphoshikimate <=> Chorismate + Orthophosphate (R01714, EC 4.2.3.5). Catalysed by chorismate synthase: MARPU_05095.

Tryptophan biosynthesis, chorismate => tryptophan (module M00023, complete in this genome)
(1) Chorismate => Anthranilate. Chorismate + Ammonia <=> Anthranilate + Pyruvate + H2O (R00985, EC 4.1.3.27). Catalysed by anthranilate synthase component I: MARPU_01610; anthranilate synthase component II: MARPU_01615. Alternatively: Chorismate + L-Glutamine <=> Anthranilate + Pyruvate + L-Glutamate (R00986, EC 4.1.3.27). Catalysed by anthranilate synthase component I: MARPU_01610; anthranilate synthase component II: MARPU_01615.
(2) Anthranilate <=> N-(5-Phospho-D-ribosyl)anthranilate. N-(5-Phospho-D-ribosyl)anthranilate + Diphosphate <=> Anthranilate + 5-Phospho-alpha-D-ribose 1-diphosphate (R01073, EC 2.4.2.18). Catalysed by anthranilate phosphoribosyltransferase: trpD (MARPU_01620).
(3) N-(5-Phospho-D-ribosyl)anthranilate <=> 1-(2-Carboxyphenylamino)-1-deoxy-D-ribulose 5-phosphate (R03509, EC 5.3.1.24). Catalysed by phosphoribosylanthranilate isomerase: MARPU_06755.
(4) 1-(2-Carboxyphenylamino)-1-deoxy-D-ribulose 5-phosphate <=> Indoleglycerol phosphate. 1-(2-Carboxyphenylamino)-1-deoxy-D-ribulose 5-phosphate <=> Indoleglycerol phosphate + CO2 + H2O (R03508, EC 4.1.1.48). Catalysed by indole-3-glycerol phosphate synthase: trpC (MARPU_01625).
(5) Indoleglycerol phosphate <=> L-Tryptophan. L-Serine + Indoleglycerol phosphate <=> L-Tryptophan + D-Glyceraldehyde 3-phosphate + H2O (R02722, EC 4.2.1.20). Catalysed by tryptophan synthase alpha chain: trpA (MARPU_06765); tryptophan synthase beta chain: MARPU_06760; tryptophan synthase beta chain: MARPU_11825.

Tyrosine biosynthesis, chorismate => HPP => tyrosine (module M00025, partly present)
(1) Chorismate <=> Prephenate (R01715, EC 5.4.99.5). Catalysed by chorismate mutase / prephenate dehydratase: MARPU_04650.
(2) Prephenate <=> 3-(4-Hydroxyphenyl)pyruvate. Prephenate + NAD+ <=> 3-(4-Hydroxyphenyl)pyruvate + CO2 + NADH + H+ (R01728, EC 1.3.1.12). Catalysed by prephenate dehydrogenase: MARPU_04660.
(3) 3-(4-Hydroxyphenyl)pyruvate <=> L-Tyrosine. L-Tyrosine + 2-Oxoglutarate <=> 3-(4-Hydroxyphenyl)pyruvate + L-Glutamate (R00734, EC 2.6.1.1, 2.6.1.9). Catalysed by aspartate aminotransferase: MARPU_16245; histidinol-phosphate aminotransferase: MARPU_01760, MARPU_04655, MARPU_08350.

Further reactions
- Prephenate => Phenylpyruvate. Prephenate <=> Phenylpyruvate + H2O + CO2 (R01373, EC 4.2.1.51). Catalysed by chorismate mutase / prephenate dehydratase: MARPU_04650.
- Phenylpyruvate <=> L-Phenylalanine. L-Phenylalanine + 2-Oxoglutarate <=> Phenylpyruvate + L-Glutamate (R00694, EC 2.6.1.1, 2.6.1.9). Catalysed by aspartate aminotransferase: MARPU_16245; histidinol-phosphate aminotransferase: MARPU_01760, MARPU_04655, MARPU_08350.
- L-Arogenate => L-Phenylalanine. L-Arogenate <=> L-Phenylalanine + H2O + CO2 (R00691, EC 4.2.1.51). Catalysed by chorismate mutase / prephenate dehydratase: MARPU_04650.
- Indoleglycerol phosphate <=> Indole. Indoleglycerol phosphate <=> Indole + D-Glyceraldehyde 3-phosphate (R02340, EC 4.2.1.20). Catalysed by tryptophan synthase alpha chain: trpA; tryptophan synthase beta chain: MARPU_06760; tryptophan synthase beta chain: MARPU_11825.
- Indole => L-Tryptophan. L-Serine + Indole <=> L-Tryptophan + H2O (R00674, EC 4.2.1.20). Catalysed by tryptophan synthase alpha chain: trpA; tryptophan synthase beta chain: MARPU_06760; tryptophan synthase beta chain: MARPU_11825.

Modules complete in this genome
- Shikimate pathway, phosphoenolpyruvate + erythrose-4P => chorismate (M00022)
- Tryptophan biosynthesis, chorismate => tryptophan (M00023)
